Pathway: Fatty acid biosynthesis - Oncorhynchus keta (chum salmon)
KEGG pathway oke00061
Organism: Oncorhynchus keta (chum salmon) (Eukaryotes > Animals > Fishes > other Teleostei)
The steps and any description are KEGG's general ones. This genome's genes are matched to them by orthology.
Class: Metabolism > Lipid metabolism

Fatty acid biosynthesis, elongation (module M00083, complete in this genome)
(1) Acetyl-[acyl-carrier protein] + Malonyl-[acyl-carrier protein] => Acetoacetyl-[acp]. Acetyl-[acyl-carrier protein] + Malonyl-[acyl-carrier protein] <=> Acetoacetyl-[acp] + CO2 + Acyl-carrier protein (R04355, EC 2.3.1.179, 2.3.1.85). Catalysed by fatty acid synthase, animal type: 118373364, fasn (118357708); 3-oxoacyl-[acyl-carrier-protein] synthase II: oxsm (118377219).
(2) Acetoacetyl-[acp] <=> (3R)-3-Hydroxybutanoyl-[acyl-carrier protein]. (3R)-3-Hydroxybutanoyl-[acyl-carrier protein] + NADP+ <=> Acetoacetyl-[acp] + NADPH + H+ (R04533, EC 2.3.1.85, 1.1.1.-). Catalysed by fatty acid synthase, animal type: 118373364, fasn; carbonyl reductase 4 / 3-oxoacyl-[acyl-carrier protein] reductase beta subunit: cbr4 (118376052), 118359051.
(3) (3R)-3-Hydroxybutanoyl-[acyl-carrier protein] <=> But-2-enoyl-[acyl-carrier protein]. (3R)-3-Hydroxybutanoyl-[acyl-carrier protein] <=> But-2-enoyl-[acyl-carrier protein] + H2O (R04428, EC 2.3.1.85, 4.2.1.-). Catalysed by fatty acid synthase, animal type: 118373364, fasn; 3-hydroxyacyl-thioester dehydratase, animal type: 118375330.
(4) But-2-enoyl-[acyl-carrier protein] <=> Butyryl-[acp]. Butyryl-[acp] + NADP+ <=> But-2-enoyl-[acyl-carrier protein] + NADPH + H+ (R04430, EC 2.3.1.85, 1.3.1.-). Catalysed by fatty acid synthase, animal type: 118373364, fasn; mitochondrial enoyl-[acyl-carrier protein] reductase / trans-2-enoyl-CoA reductase: 118386838, 118364260, mecr (118367335).
(5) Butyryl-[acp] + Malonyl-[acyl-carrier protein] => 3-Oxohexanoyl-[acp]. Butyryl-[acp] + Malonyl-[acyl-carrier protein] <=> 3-Oxohexanoyl-[acp] + CO2 + Acyl-carrier protein (R04952, EC 2.3.1.179, 2.3.1.85). Catalysed by fatty acid synthase, animal type: 118373364, fasn; 3-oxoacyl-[acyl-carrier-protein] synthase II: oxsm.
(6) 3-Oxohexanoyl-[acp] <=> (3R)-3-Hydroxyhexanoyl-[acyl-carrier protein]. (3R)-3-Hydroxyhexanoyl-[acyl-carrier protein] + NADP+ <=> 3-Oxohexanoyl-[acp] + NADPH + H+ (R04953, EC 2.3.1.85, 1.1.1.-). Catalysed by fatty acid synthase, animal type: 118373364, fasn; carbonyl reductase 4 / 3-oxoacyl-[acyl-carrier protein] reductase beta subunit: cbr4, 118359051.
(7) (3R)-3-Hydroxyhexanoyl-[acyl-carrier protein] <=> trans-Hex-2-enoyl-[acp]. (3R)-3-Hydroxyhexanoyl-[acyl-carrier protein] <=> trans-Hex-2-enoyl-[acp] + H2O (R04954, EC 2.3.1.85, 4.2.1.-). Catalysed by fatty acid synthase, animal type: 118373364, fasn; 3-hydroxyacyl-thioester dehydratase, animal type: 118375330.
(8) trans-Hex-2-enoyl-[acp] <=> Hexanoyl-[acp]. Hexanoyl-[acp] + NADP+ <=> trans-Hex-2-enoyl-[acp] + NADPH + H+ (R04956, EC 2.3.1.85, 1.3.1.-). Catalysed by fatty acid synthase, animal type: 118373364, fasn; mitochondrial enoyl-[acyl-carrier protein] reductase / trans-2-enoyl-CoA reductase: 118386838, 118364260, mecr.
(9) Hexanoyl-[acp] + Malonyl-[acyl-carrier protein] => 3-Oxooctanoyl-[acp]. Hexanoyl-[acp] + Malonyl-[acyl-carrier protein] <=> 3-Oxooctanoyl-[acp] + CO2 + Acyl-carrier protein (R04957, EC 2.3.1.179, 2.3.1.85). Catalysed by fatty acid synthase, animal type: 118373364, fasn; 3-oxoacyl-[acyl-carrier-protein] synthase II: oxsm.
(10) 3-Oxooctanoyl-[acp] <=> (3R)-3-Hydroxyoctanoyl-[acyl-carrier protein]. (3R)-3-Hydroxyoctanoyl-[acyl-carrier protein] + NADP+ <=> 3-Oxooctanoyl-[acp] + NADPH + H+ (R04536, EC 2.3.1.85, 1.1.1.-). Catalysed by fatty acid synthase, animal type: 118373364, fasn; carbonyl reductase 4 / 3-oxoacyl-[acyl-carrier protein] reductase beta subunit: cbr4, 118359051.
(11) (3R)-3-Hydroxyoctanoyl-[acyl-carrier protein] <=> trans-Oct-2-enoyl-[acp]. (3R)-3-Hydroxyoctanoyl-[acyl-carrier protein] <=> trans-Oct-2-enoyl-[acp] + H2O (R04537, EC 2.3.1.85, 4.2.1.-). Catalysed by fatty acid synthase, animal type: 118373364, fasn; 3-hydroxyacyl-thioester dehydratase, animal type: 118375330.
(12) trans-Oct-2-enoyl-[acp] <=> Octanoyl-[acp]. Octanoyl-[acp] + NADP+ <=> trans-Oct-2-enoyl-[acp] + NADPH + H+ (R04959, EC 2.3.1.85, 1.3.1.-). Catalysed by fatty acid synthase, animal type: 118373364, fasn; mitochondrial enoyl-[acyl-carrier protein] reductase / trans-2-enoyl-CoA reductase: 118386838, 118364260, mecr.
(13) Octanoyl-[acp] + Malonyl-[acyl-carrier protein] => 3-Oxodecanoyl-[acp]. Octanoyl-[acp] + Malonyl-[acyl-carrier protein] <=> 3-Oxodecanoyl-[acp] + CO2 + Acyl-carrier protein (R04960, EC 2.3.1.179, 2.3.1.85). Catalysed by fatty acid synthase, animal type: 118373364, fasn; 3-oxoacyl-[acyl-carrier-protein] synthase II: oxsm.
(14) 3-Oxodecanoyl-[acp] <=> (3R)-3-Hydroxydecanoyl-[acyl-carrier protein]. (3R)-3-Hydroxydecanoyl-[acyl-carrier protein] + NADP+ <=> 3-Oxodecanoyl-[acp] + NADPH (R04534, EC 2.3.1.85, 1.1.1.-). Catalysed by fatty acid synthase, animal type: 118373364, fasn; carbonyl reductase 4 / 3-oxoacyl-[acyl-carrier protein] reductase beta subunit: cbr4, 118359051.
(15) (3R)-3-Hydroxydecanoyl-[acyl-carrier protein] <=> trans-Dec-2-enoyl-[acp]. (3R)-3-Hydroxydecanoyl-[acyl-carrier protein] <=> trans-Dec-2-enoyl-[acp] + H2O (R04535, EC 2.3.1.85, 4.2.1.-). Catalysed by fatty acid synthase, animal type: 118373364, fasn; 3-hydroxyacyl-thioester dehydratase, animal type: 118375330.
(16) trans-Dec-2-enoyl-[acp] <=> Decanoyl-[acp]. Decanoyl-[acp] + NADP+ <=> trans-Dec-2-enoyl-[acp] + NADPH + H+ (R04962, EC 2.3.1.85, 1.3.1.-). Catalysed by fatty acid synthase, animal type: 118373364, fasn; mitochondrial enoyl-[acyl-carrier protein] reductase / trans-2-enoyl-CoA reductase: 118386838, 118364260, mecr.
(17) Decanoyl-[acp] + Malonyl-[acyl-carrier protein] => 3-Oxododecanoyl-[acp]. Decanoyl-[acp] + Malonyl-[acyl-carrier protein] <=> 3-Oxododecanoyl-[acp] + CO2 + Acyl-carrier protein (R04963, EC 2.3.1.179, 2.3.1.85). Catalysed by fatty acid synthase, animal type: 118373364, fasn; 3-oxoacyl-[acyl-carrier-protein] synthase II: oxsm.
(18) 3-Oxododecanoyl-[acp] <=> (3R)-3-Hydroxydodecanoyl-[acyl-carrier protein]. (3R)-3-Hydroxydodecanoyl-[acyl-carrier protein] + NADP+ <=> 3-Oxododecanoyl-[acp] + NADPH + H+ (R04964, EC 2.3.1.85, 1.1.1.-). Catalysed by fatty acid synthase, animal type: 118373364, fasn; carbonyl reductase 4 / 3-oxoacyl-[acyl-carrier protein] reductase beta subunit: cbr4, 118359051.
(19) (3R)-3-Hydroxydodecanoyl-[acyl-carrier protein] <=> trans-Dodec-2-enoyl-[acp]. (3R)-3-Hydroxydodecanoyl-[acyl-carrier protein] <=> trans-Dodec-2-enoyl-[acp] + H2O (R04965, EC 2.3.1.85, 4.2.1.-). Catalysed by fatty acid synthase, animal type: 118373364, fasn; 3-hydroxyacyl-thioester dehydratase, animal type: 118375330.
(20) trans-Dodec-2-enoyl-[acp] <=> Dodecanoyl-[acyl-carrier protein]. Dodecanoyl-[acyl-carrier protein] + NADP+ <=> trans-Dodec-2-enoyl-[acp] + NADPH + H+ (R04725, EC 2.3.1.85, 1.3.1.-). Catalysed by fatty acid synthase, animal type: 118373364, fasn; mitochondrial enoyl-[acyl-carrier protein] reductase / trans-2-enoyl-CoA reductase: 118386838, 118364260, mecr.
(21) Dodecanoyl-[acyl-carrier protein] + Malonyl-[acyl-carrier protein] => 3-Oxotetradecanoyl-[acp]. Dodecanoyl-[acyl-carrier protein] + Malonyl-[acyl-carrier protein] <=> 3-Oxotetradecanoyl-[acp] + CO2 + Acyl-carrier protein (R04726, EC 2.3.1.179, 2.3.1.85). Catalysed by fatty acid synthase, animal type: 118373364, fasn; 3-oxoacyl-[acyl-carrier-protein] synthase II: oxsm.
(22) 3-Oxotetradecanoyl-[acp] <=> (3R)-3-Hydroxytetradecanoyl-[acyl-carrier protein]. (3R)-3-Hydroxytetradecanoyl-[acyl-carrier protein] + NADP+ <=> 3-Oxotetradecanoyl-[acp] + NADPH + H+ (R04566, EC 2.3.1.85, 1.1.1.-). Catalysed by fatty acid synthase, animal type: 118373364, fasn; carbonyl reductase 4 / 3-oxoacyl-[acyl-carrier protein] reductase beta subunit: cbr4, 118359051.
(23) (3R)-3-Hydroxytetradecanoyl-[acyl-carrier protein] <=> trans-Tetradec-2-enoyl-[acp]. (3R)-3-Hydroxytetradecanoyl-[acyl-carrier protein] <=> trans-Tetradec-2-enoyl-[acp] + H2O (R04568, EC 2.3.1.85, 4.2.1.-). Catalysed by fatty acid synthase, animal type: 118373364, fasn; 3-hydroxyacyl-thioester dehydratase, animal type: 118375330.
(24) trans-Tetradec-2-enoyl-[acp] <=> Tetradecanoyl-[acp]. Tetradecanoyl-[acp] + NADP+ <=> trans-Tetradec-2-enoyl-[acp] + NADPH + H+ (R04967, EC 2.3.1.85, 1.3.1.-). Catalysed by fatty acid synthase, animal type: 118373364, fasn; mitochondrial enoyl-[acyl-carrier protein] reductase / trans-2-enoyl-CoA reductase: 118386838, 118364260, mecr.
(25) Tetradecanoyl-[acp] + Malonyl-[acyl-carrier protein] => 3-Oxohexadecanoyl-[acp]. Tetradecanoyl-[acp] + Malonyl-[acyl-carrier protein] <=> 3-Oxohexadecanoyl-[acp] + CO2 + Acyl-carrier protein (R04968, EC 2.3.1.179, 2.3.1.85). Catalysed by fatty acid synthase, animal type: 118373364, fasn; 3-oxoacyl-[acyl-carrier-protein] synthase II: oxsm.
(26) 3-Oxohexadecanoyl-[acp] <=> (3R)-3-Hydroxypalmitoyl-[acyl-carrier protein]. (3R)-3-Hydroxypalmitoyl-[acyl-carrier protein] + NADP+ <=> 3-Oxohexadecanoyl-[acp] + NADPH + H+ (R04543, EC 2.3.1.85, 1.1.1.-). Catalysed by fatty acid synthase, animal type: 118373364, fasn; carbonyl reductase 4 / 3-oxoacyl-[acyl-carrier protein] reductase beta subunit: cbr4, 118359051.
(27) (3R)-3-Hydroxypalmitoyl-[acyl-carrier protein] <=> trans-Hexadec-2-enoyl-[acp]. (3R)-3-Hydroxypalmitoyl-[acyl-carrier protein] <=> trans-Hexadec-2-enoyl-[acp] + H2O (R04544, EC 2.3.1.85, 4.2.1.-). Catalysed by fatty acid synthase, animal type: 118373364, fasn; 3-hydroxyacyl-thioester dehydratase, animal type: 118375330.
(28) trans-Hexadec-2-enoyl-[acp] <=> Hexadecanoyl-[acp]. Hexadecanoyl-[acp] + NADP+ <=> trans-Hexadec-2-enoyl-[acp] + NADPH + H+ (R04970, EC 2.3.1.85, 1.3.1.-). Catalysed by fatty acid synthase, animal type: 118373364, fasn; mitochondrial enoyl-[acyl-carrier protein] reductase / trans-2-enoyl-CoA reductase: 118386838, 118364260, mecr.

Fatty acid biosynthesis, initiation (module M00082, complete in this genome)
(1) Acetyl-CoA <=> Malonyl-CoA. ATP + Acetyl-CoA + HCO3- <=> ADP + Orthophosphate + Malonyl-CoA (R00742, EC 6.4.1.2). Catalysed by acetyl-CoA carboxylase / biotin carboxylase 2: 118392929, acacb (118358057); acetyl-CoA carboxylase / biotin carboxylase 1: 118389695, 118391362.
(2) Malonyl-CoA => Malonyl-[acyl-carrier protein]. Malonyl-CoA + Acyl-carrier protein <=> CoA + Malonyl-[acyl-carrier protein] (R01626, EC 2.3.1.39, 2.3.1.85). Catalysed by [acyl-carrier-protein] S-malonyltransferase: mcat (118392544); fatty acid synthase, animal type: 118373364, fasn.
(3) From the substrate of step 1: Acetyl-CoA => Acetyl-[acyl-carrier protein]. Acetyl-CoA + Acyl-carrier protein <=> CoA + Acetyl-[acyl-carrier protein] (R01624, EC 2.3.1.85). Catalysed by fatty acid synthase, animal type: 118373364, fasn.
(4) Acetyl-[acyl-carrier protein] + Malonyl-[acyl-carrier protein] => Acetoacetyl-[acp]. Reaction R04355 (118373364, fasn, oxsm), as in step 1 of module M00083.

Further reactions
- Hexadecanoic acid => Palmitoyl-CoA. ATP + Hexadecanoic acid + CoA <=> AMP + Palmitoyl-CoA + Diphosphate (R01280, EC 6.2.1.3). Catalysed by long-chain-fatty-acid---CoA ligase: 118393184, 118402176, 118370784, acsl1a (118395314), 118390889, 118362898, 118363299, acsl5 (118365144), 118375486, 118390198, 118390643, 118358319, 118391262; long-chain-fatty-acid---CoA ligase: 118393005, acsbg2 (118390424), 118358138, 118359185.
- Acyl-[acyl-carrier protein] + Malonyl-[acyl-carrier protein] => 3-Oxoacyl-[acyl-carrier protein]. Acyl-[acyl-carrier protein] + Malonyl-[acyl-carrier protein] <=> 3-Oxoacyl-[acyl-carrier protein] + CO2 + Acyl-carrier protein (R02768, EC 2.3.1.179). Catalysed by 3-oxoacyl-[acyl-carrier-protein] synthase II: oxsm.
- 3-Oxoacyl-[acyl-carrier protein] <=> (3R)-3-Hydroxyacyl-[acyl-carrier protein]. (3R)-3-Hydroxyacyl-[acyl-carrier protein] + NADP+ <=> 3-Oxoacyl-[acyl-carrier protein] + NADPH + H+ (R02767, EC 1.1.1.-). Catalysed by carbonyl reductase 4 / 3-oxoacyl-[acyl-carrier protein] reductase beta subunit: cbr4, 118359051.
- (3R)-3-Hydroxyacyl-[acyl-carrier protein] <=> trans-2,3-Dehydroacyl-[acyl-carrier protein]. (3R)-3-Hydroxyacyl-[acyl-carrier protein] <=> trans-2,3-Dehydroacyl-[acyl-carrier protein] + H2O (R10208, EC 4.2.1.-). Catalysed by 3-hydroxyacyl-thioester dehydratase, animal type: 118375330.
- trans-2,3-Dehydroacyl-[acyl-carrier protein] <=> Acyl-[acyl-carrier protein]. Acyl-[acyl-carrier protein] + NADP+ <=> trans-2,3-Dehydroacyl-[acyl-carrier protein] + NADPH + H+ (R01404, EC 1.3.1.-). Catalysed by fatty acid synthase, animal type: 118373364, fasn; mitochondrial enoyl-[acyl-carrier protein] reductase / trans-2-enoyl-CoA reductase: 118386838, 118364260, mecr.
- Hexadecanoyl-[acp] + Malonyl-[acyl-carrier protein] => 3-Oxostearoyl-[acp]. Hexadecanoyl-[acp] + Malonyl-[acyl-carrier protein] <=> 3-Oxostearoyl-[acp] + Acyl-carrier protein + CO2 (R07762, EC 2.3.1.179). Catalysed by 3-oxoacyl-[acyl-carrier-protein] synthase II: oxsm.
- Octanoyl-[acp] => Octanoic acid. Octanoyl-[acp] + H2O <=> Acyl-carrier protein + Octanoic acid (R08157, EC 3.1.2.21). Catalysed by medium-chain acyl-[acyl-carrier-protein] hydrolase: olah (118399180).
- Decanoyl-[acp] => Decanoic acid. Decanoyl-[acp] + H2O <=> Acyl-carrier protein + Decanoic acid (R08158, EC 3.1.2.21). Catalysed by medium-chain acyl-[acyl-carrier-protein] hydrolase: olah.
- Dodecanoyl-[acyl-carrier protein] => Dodecanoic acid. Dodecanoyl-[acyl-carrier protein] + H2O <=> Acyl-carrier protein + Dodecanoic acid (R04014, EC 3.1.2.21). Catalysed by medium-chain acyl-[acyl-carrier-protein] hydrolase: olah.
- Tetradecanoyl-[acp] => Tetradecanoic acid. Tetradecanoyl-[acp] + H2O <=> Acyl-carrier protein + Tetradecanoic acid (R08159, EC 3.1.2.14). Catalysed by fatty acid synthase, animal type: 118373364, fasn.
- Hexadecanoyl-[acp] => Hexadecanoic acid. Hexadecanoyl-[acp] + H2O <=> Acyl-carrier protein + Hexadecanoic acid (R01706, EC 2.3.1.85). Catalysed by fatty acid synthase, animal type: 118373364, fasn.
- Malonyl-CoA + Acetyl-CoA => Long-chain fatty acid. Acetyl-CoA + n Malonyl-CoA + 2n NADPH + 2n H+ <=> Long-chain fatty acid + n CO2 + 2n NADP+ + (n+1) CoA + n H2O (R05188, EC 2.3.1.85). Catalysed by fatty acid synthase, animal type: 118373364, fasn.
- Long-chain fatty acid => Long-chain acyl-CoA. ATP + Long-chain fatty acid + CoA <=> AMP + Diphosphate + Long-chain acyl-CoA (R00390, EC 6.2.1.3). Catalysed by long-chain-fatty-acid---CoA ligase: 118393184, 118402176, 118370784, acsl1a, 118390889, 118362898, 118363299, acsl5, 118375486, 118390198, 118390643, 118358319, 118391262; long-chain-fatty-acid---CoA ligase: 118393005, acsbg2, 118358138, 118359185.
- Malonate => Malonyl-CoA. ATP + Malonate + CoA <=> AMP + Diphosphate + Malonyl-CoA (R12300, EC 6.2.1.76, 6.2.1.-). Catalysed by malonyl-CoA/methylmalonyl-CoA synthetase: 118393776.
- Long-chain acyl-[acyl-carrier protein] => Long-chain fatty acid. Long-chain acyl-[acyl-carrier protein] + H2O <=> Acyl-carrier protein + Long-chain fatty acid (R12329, EC 3.1.2.21). Catalysed by medium-chain acyl-[acyl-carrier-protein] hydrolase: olah.

Other genes on the map
- 118398183: estradiol 17-beta-dehydrogenase 8 [K13370; EC 1.1.1.62, 1.1.1.239]

Compounds on the reference map, across all species
Acetyl-CoA; Malonyl-CoA; Palmitoyl-CoA; Acyl-[acyl-carrier protein]; Acyl-carrier protein; Hexadecanoic acid; Malonate; Long-chain fatty acid; 3-Oxoacyl-[acyl-carrier protein]; trans-2,3-Dehydroacyl-[acyl-carrier protein]; (9Z)-Octadecenoic acid; Oleoyl-[acyl-carrier protein]; Malonyl-[acyl-carrier protein]; (3R)-3-Hydroxyacyl-[acyl-carrier protein]; Octadecanoic acid; Decanoic acid; Dodecanoic acid; Long-chain acyl-CoA; Acetyl-[acyl-carrier protein]; Octadecanoyl-[acyl-carrier protein]; cis-Dec-3-enoyl-[acp]; But-2-enoyl-[acyl-carrier protein]; (3R)-3-Hydroxybutanoyl-[acyl-carrier protein]; (3R)-3-Hydroxydecanoyl-[acyl-carrier protein]; (3R)-3-Hydroxyoctanoyl-[acyl-carrier protein]; (3R)-3-Hydroxypalmitoyl-[acyl-carrier protein]; (3R)-3-Hydroxytetradecanoyl-[acyl-carrier protein]; Dodecanoyl-[acyl-carrier protein]; Acetoacetyl-[acp]; Butyryl-[acp]; 3-Oxohexanoyl-[acp]; (3R)-3-Hydroxyhexanoyl-[acyl-carrier protein]; trans-Hex-2-enoyl-[acp]; Hexanoyl-[acp]; 3-Oxooctanoyl-[acp]; trans-Oct-2-enoyl-[acp]; Octanoyl-[acp]; 3-Oxodecanoyl-[acp]; trans-Dec-2-enoyl-[acp]; Decanoyl-[acp]; 3-Oxododecanoyl-[acp]; (3R)-3-Hydroxydodecanoyl-[acyl-carrier protein]; trans-Dodec-2-enoyl-[acp]; 3-Oxotetradecanoyl-[acp]; trans-Tetradec-2-enoyl-[acp]; Tetradecanoyl-[acp]; 3-Oxohexadecanoyl-[acp]; trans-Hexadec-2-enoyl-[acp]; Hexadecanoyl-[acp]; Octanoic acid; Tetradecanoic acid; (9Z)-Hexadecenoic acid; 3-Oxostearoyl-[acp]; (3R)-3-Hydroxyoctadecanoyl-[acyl-carrier protein]; (2E)-Octadecenoyl-[acp]; Hexadecenoyl-[acyl-carrier protein]; Long-chain acyl-[acyl-carrier protein]; n-7 Unsaturated acyl-[acyl-carrier protein]

Modules complete in this genome
- beta-Oxidation, acyl-CoA synthesis (M00086)
- Fatty acid biosynthesis, initiation (M00082)
- Fatty acid biosynthesis, elongation (M00083)

Related pathways
- Citrate cycle (TCA cycle); Fatty acid elongation; Fatty acid degradation; beta-Alanine metabolism; Glycerolipid metabolism; Glycerophospholipid metabolism; Pyruvate metabolism; Lipoic acid metabolism
